# Amino acid metabolism > degradation > branched-chain amino acid > valine

Organism: Triticum aestivum
Source: MapMan bin assignment (PLAZA 5.0)

Amino acid metabolism > degradation > branched-chain amino acid > valine > 3-hydroxyisobutyrate dehydrogenase (3):
LOC123159992 LOC123154424 LOC123167292

Amino acid metabolism > degradation > branched-chain amino acid > valine > methylmalonate-semialdehyde dehydrogenase (3):
- LOC123054685 (methylmalonate-semialdehyde dehydrogenase [acylating], mitochondrial)
- LOC123190536 (methylmalonate-semialdehyde dehydrogenase [acylating], mitochondrial)
- LOC543101 (methylmalonate-semialdehyde dehydrogenase [acylating], mitochondrial)

Identifier: 4.2.7.6
Parent bin: Amino acid metabolism > degradation > branched-chain amino acid
Child terms with annotated genes: Amino acid metabolism > degradation > branched-chain amino acid > valine > 3-hydroxyisobutyrate dehydrogenase (3); Amino acid metabolism > degradation > branched-chain amino acid > valine > methylmalonate-semialdehyde dehydrogenase (3)
